Amino Acid Metabolism in Kroppenstedtia eburnea DSM 45196
Subsystem of EMBL GEMs Kroppenstedtia eburnea DSM 45196, a genome-scale metabolic model of Kroppenstedtia eburnea DSM 45196. It holds 5 reactions and 4 genes.
The model file names no subsystems; reactions are grouped by the subsystem or pathway that their identifiers have in BiGG, VMH, KEGG or MetaCyc, so a group may be only a fragment of its pathway.

1. L-alanine dehydrogenase (ALAD_L), EC 1.4.1.1
   L-Alanine + H2O + NAD+ => H+ + NADH + Ammonium + Pyruvate  (cytosol)
   Genes: WP_076522831.1

2. Ornithine transacetylase (ORNTAC), EC 2.3.1.35
   N2-Acetyl-L-ornithine + L-Glutamate <=> N-Acetyl-L-glutamate + Ornithine  (cytosol)
   Genes: WP_076523936.1 or WP_076524093.1

3. Phenylacetate-CoA ligase (hydroxyphenylacetate) (PACCOAL2), EC 6.2.1.-
   ATP + CoA + 4-Hydroxyphenylacetate => AMP + Diphosphate + 4 Hydroxyphenylacetyl CoA C29H42N7O18P3S  (cytosol)
   Genes: WP_076525164.1

4. Phenylacetate-CoA ligase (indoleacetate) (PACCOAL3)
   ATP + CoA + Indole 3 acetate => AMP + Diphosphate + S-2-(indol-3-yl)acetyl-CoA  (cytosol)
   Genes: WP_076525164.1

5. Phosphoserine:homoserine phosphotransferase (STPT1)
   L-Homoserine + O-Phospho-L-serine => O-Phospho-L-homoserine + L-Serine  (cytosol)